Pyridoxal phosphate biosynthesis in Saccharibacillus brassicae ATSA2

Genome GCF_006542275.1 (Bacilli); 4 of 8 orthologous groups present.

- dxs, Deoxyxylulose-5-phosphate synthase (COG1154; EC 2.2.1.7): FFV09_RS01205 (WP_141445984.1, 634 aa)
- pdxH, Pyridoxine/pyridoxamine 5'-phosphate oxidase (COG0259; EC 1.4.3.5): FFV09_RS22250 (WP_141449883.1, 228 aa)
- SNZ1, Pyridoxal 5'-phosphate synthase subunit PdxS (COG0214; EC 4.3.3.6): FFV09_RS11030 (WP_141447879.1, 293 aa)
- SNZ2, Pyridoxal 5'-phosphate synthase subunit PdxT (glutamine amidotransferase) (COG0311; EC 4.3.3.6): FFV09_RS11035 (WP_141447880.1, 201 aa)
Not found in this genome: PdxB (COG1052), pdxA (COG1995), pdxJ (COG0854), pdxK (COG2240)
